One subsystem of Gut microbiome atlas model msp_1206, a genome-scale metabolic model of unclassified Clostridiales 2 (metagenomic species pangenome msp_1206): 4 reactions.
The model file names no subsystems; reactions are grouped by the subsystem or pathway that their identifiers have in BiGG, VMH, KEGG or MetaCyc, so a group may be only a fragment of its pathway.

1. L-Glutamate racemase, EC 5.1.1.3
   L-Glutamate ⇌ D-Glutamate  (cytosol)

2. UDP-N-acetylmuramoyl-L-alanine:D-glutamate ligase(ADP-forming), EC 6.3.2.9
   ATP + D-Glutamate + UDP-N-acetylmuramoyl-L-alanine → ADP + Phosphate + H+ + UDP-N-acetylmuramoyl-L-alanyl-D-glutamate  (cytosol)

3. D-Glutamine amidohydrolase, EC 3.5.1.2, 3.5.1.35, 3.5.1.38
   H2O + D-Glutamine → NH3 + D-Glutamate  (cytosol)

4. UDP-N-acetylmuramate:L-alanine ligase (ADP-forming), EC 6.3.2.8
   ATP + L-Alanine + UDP-MurNAc → ADP + Phosphate + H+ + UDP-N-acetylmuramoyl-L-alanine  (cytosol)

Subsystem: D-Glutamine and D-glutamate metabolism